Organism: Cardamine hirsuta
Source: MapMan bin assignment (PLAZA 5.0)

Genes assigned to this bin (5):
CARHR116770, CARHR157700, CARHR221600, CARHR265170, CARHR265200

MapMan bin: Cell wall organisation > lignin > monolignol biosynthesis > Cyt-P450 hydroxylase scaffold protein (MSBP)
Identifier: 21.6.1.9
Parent bin: Cell wall organisation > lignin > monolignol biosynthesis
